CMP-3-deoxy-D-manno-octulosonate biosynthesis in Rubinisphaera brasiliensis DSM 5305

Class: Nucleotide-sugar biosynthesis. Proteins placed by automatic annotation (unreviewed entries).

Sub-pathway: CMP-3-deoxy-D-manno-octulosonate from 3-deoxy-D-manno-octulosonate and CTP
Step 1 of 1: 3-deoxy-manno-octulosonate cytidylyltransferase (EC 2.7.7.38). Genes: kdsB (Plabr_2925, F0SGC5)
  3-deoxy-alpha-D-manno-oct-2-ulosonate + CTP = CMP-3-deoxy-beta-D-manno-octulosonate + diphosphate [RHEA:23448]
